EMBL GEMs Mycoplasma collis ATCC 35278: genome-scale metabolic model of Mycoplasma collis ATCC 35278
Built automatically with CarveMe from the RefSeq genome (Machado et al. 2018, PMID 30192979).

The model has 566 reactions, 489 metabolites and 117 genes. Metabolites by compartment: cytosol 341, extracellular space 85, periplasm 63.
The model file names no subsystems; reactions are grouped by the subsystem or pathway that their identifiers have in BiGG, VMH, KEGG or MetaCyc, so a group may be only a fragment of its pathway.

Subsystems (reactions, genes):
- Exchange and demand reactions: 84, 0
- Glycerophospholipid metabolism: 72, 8
- Nucleotide Salvage Pathway: 54, 19
- Alternate Carbon Metabolism: 50, 25
- Transport: 48, 18
- Transport, Inner Membrane: 44, 3
- Transport, extracellular: 28, 3
- Cofactor and Prosthetic Group Biosynthesis: 22, 5
- Glycolysis / Gluconeogenesis: 18, 19
- Transport, Outer Membrane Porin: 15, 0
- Cell Envelope Biosynthesis: 11, 1
- Methionine Metabolism: 7, 2
- Pentose phosphate pathway: 7, 7
- NAD Metabolism: 6, 2
- Reactions with no subsystem: 5, 1
- Oxidative Phosphorylation: 5, 3
- Nucleotides and nucleic acids: 4, 1
- Cysteine Metabolism: 4, 2
- Folate Metabolism: 4, 1
- Inorganic Ion Transport and Metabolism: 4, 2
- Membrane Lipid Metabolism: 3, 1
- Pyruvate metabolism: 3, 2
- Alanine and Aspartate Metabolism: 3, 1
- Starch metabolism: 3, 2
- Butanoate metabolism: 3, 1
- Energy Metabolism: 3, 0
- Sterol Biosynthesis: 3, 0
- Nucleotide Metabolism: 2, 2
- Arginine and proline metabolism: 2, 1
- Aromatic Compound degradation: 2, 0
- Purine and Pyrimidine Biosynthesis: 2, 2
- Glycine and Serine Metabolism: 2, 1
- Starch and sucrose metabolism: 2, 3
- Citric Acid Cycle: 2, 1
- Amino acids and related molecules: 2, 1
- Carbohydrates and related molecules: 2, 2
- Redox Metabolism: 2, 0
- Biomass and maintenance functions: 2, 3
- TCA cycle: 2, 1
- Gluconeogenesis: 2, 1
- Anaplerotic Reactions: 2, 1
- Glycine, serine, alanine, and threonine metabolism: 2, 1
- Urea cycle and metabolism of amino groups: 1, 0
- Vitamins & Cofactor Biosynthesis: 1, 1
- Nucleotides: 1, 1
- Ubiquinone Biosynthesis: 1, 0
- Sulfur metabolism: 1, 0
- Urea cycle/amino group metabolism: 1, 0
- Threonine and Lysine Metabolism: 1, 0
- Transport, Outer Membrane: 1, 0
- Fructose and mannose metabolism: 1, 2
- Galactose metabolism: 1, 0
- Glycine, serine and threonine metabolism: 1, 0
- One carbon pool by folate: 1, 0
- Glycogen Metabolism: 1, 1
- Vitamins and Cofactor Biosynthesis: 1, 0
- Oxidoreduction of electron transfer metabolites: 1, 0
- Nicotinate and nicotinamide metabolism: 1, 1
- Amino Acid Metabolism: 1, 0
- Histidine metabolism: 1, 1
- Pyrimidine metabolism: 1, 1
- Raffinose Metabolism: 1, 1
- Glycogen and sucrose metabolism: 1, 0
- SUC transport: 1, 0
- Transport, ABC system: 1, 0

Biomass reaction Biomass reaction: 0.000215957 10-Formyltetrahydrofolate + 0.497466 L-Alanine + 0.000215957 S-Adenosyl-L-methionine + 0.286451 L-Arginine + 0.233442 L-Asparagine + 0.233442 L-Aspartate + 52.4155 ATP + 0.00504062 Calcium + 0.00504062 Chloride + 0.000557809 Coenzyme A + 9.68419e-05 Co2+ + 0.129292 CTP + 0.000686609 Cu2+ + 0.0886878 L-Cysteine + 0.0253397 DATP + 0.0261638 DCTP + 0.0261638 DGTP + 0.0253397 DTTP + 0.000215957 Flavin adenine dinucleotide oxidized + 0.00650293 Fe2+ + 0.00756142 Fe3+ + 0.254849 L-Glutamine + 0.254849 L-Glutamate + 0.59329 Glycine + 0.208303 GTP + 47.0666 H2O + 0.0917461 L-Histidine + 0.281354 L-Isoleucine + 0.189029 Potassium + 0.436303 L-Leucine + 0.332324 L-Lysine + 0.148832 L-Methionine + 0.00840103 Magnesium + 0.000215957 5,10-Methylenetetrahydrofolate + 0.000669178 Mn2+ + 9.68419e-05 Menaquinol 8 + 0.00177318 Nicotinamide adenine dinucleotide + 0.000432883 Nicotinamide adenine dinucleotide phosphate + 0.179414 L-Phenylalanine + 0.214074 L-Proline + 0.000215957 Pyridoxal 5'-phosphate + 0.000215957 Riboflavin + 0.208977 L-Serine + 0.004201 Sulfate + 0.000215957 5,6,7,8-Tetrahydrofolate + 0.000215957 Thiamine diphosphate + 0.245675 L-Threonine + 0.0550478 L-Tryptophan + 0.133541 L-Tyrosine + 0.0968419 Undecaprenyl-diphospho-N-acetylmuramoyl-(N-acetylglucosamine)-L-ala-D-glu-meso-2,6-diaminopimeloyl-D-ala-D-ala + 0.139553 UTP + 0.409798 L-Valine + 0.000330231 Zinc => 52.2462 ADP + 52.2462 H+ + 52.242 Phosphate + 0.749462 Diphosphate